Aromatic amino acid biosynthesis in Sulfuracidifex tepidarius IC-007

Genome GCF_008326385.1 (Crenarchaeota); 17 of 23 orthologous groups present.

- AroGA, 3-deoxy-D-arabino-heptulosonate 7-phosphate (DAHP) synthase (COG2876; EC 2.5.1.54): F1551_RS06730 (WP_054845202.1, 330 aa)
  D-erythrose 4-phosphate + phosphoenolpyruvate + H2O = 7-phospho-2-dehydro-3-deoxy-D-arabino-heptonate + phosphate
- AroB, 3-dehydroquinate synthetase (COG0337; EC 4.2.3.4): F1551_RS06735 (WP_054845080.1, 352 aa)
  7-phospho-2-dehydro-3-deoxy-D-arabino-heptonate = 3-dehydroquinate + phosphate
- AroD, 3-dehydroquinate dehydratase (COG0710; EC 4.2.1.10): F1551_RS06760 (WP_149528551.1, 210 aa)
  3-dehydroquinate = 3-dehydroshikimate + H2O
- AroE, Shikimate 5-dehydrogenase (COG0169; EC 1.1.1.25): F1551_RS06740 (WP_149528549.1, 263 aa)
  shikimate + NADP(+) = 3-dehydroshikimate + NADPH + H(+)
- AroK2, Archaeal shikimate kinase (COG1685; EC 2.7.1.71): F1551_RS06750 (WP_054845078.1, 263 aa)
  shikimate + ATP = 3-phosphoshikimate + ADP + H(+)
- AroA, 5-enolpyruvylshikimate-3-phosphate synthase (COG0128; EC 2.5.1.19): F1551_RS06755 (WP_149564840.1, 415 aa)
  3-phosphoshikimate + phosphoenolpyruvate = 5-O-(1-carboxyvinyl)-3-phosphoshikimate + phosphate
- AroC, Chorismate synthase (COG0082; EC 4.2.3.5): F1551_RS06745 (WP_149528550.1, 389 aa)
  5-O-(1-carboxyvinyl)-3-phosphoshikimate = chorismate + phosphate
- PheA, Chorismate mutase (COG1605; EC 5.4.99.5): F1551_RS06725 (WP_149564839.1, 347 aa)
  chorismate = prephenate
- PheA2, Prephenate dehydratase (COG0077; EC 4.2.1.51): F1551_RS07995 (WP_232515978.1, 265 aa)
  prephenate + H(+) = 3-phenylpyruvate + CO2 + H2O
- TyrA, Prephenate dehydrogenase (COG0287; EC 1.3.1.12): F1551_RS06725 (WP_149564839.1, 347 aa)
  prephenate + NAD(+) = 3-(4-hydroxyphenyl)pyruvate + CO2 + NADH
- TrpE, Anthranilate/para-aminobenzoate synthases component I (COG0147): F1551_RS04520 (WP_054845510.1, 419 aa)
- PabA, Anthranilate/para-aminobenzoate synthase component II (glutamine amidotransferase) (COG0512): F1551_RS04515 (WP_054845509.1, 196 aa)
- TrpD, Anthranilate phosphoribosyltransferase glycosyltransferase domain (COG0547; EC 2.4.2.18): F1551_RS04530 (WP_054845512.1, 343 aa)
  N-(5-phospho-beta-D-ribosyl)anthranilate + diphosphate = 5-phospho-alpha-D-ribose 1-diphosphate + anthranilate
- TrpF, Phosphoribosylanthranilate isomerase (COG0135; EC 5.3.1.24): F1551_RS04525 (WP_054845511.1, 194 aa)
  N-(5-phospho-beta-D-ribosyl)anthranilate = 1-(2-carboxyphenylamino)-1-deoxy-D-ribulose 5-phosphate
- TrpC, Indole-3-glycerol phosphate synthase (COG0134; EC 4.1.1.48): F1551_RS04510 (WP_054845508.1, 247 aa)
  1-(2-carboxyphenylamino)-1-deoxy-D-ribulose 5-phosphate + H(+) = (1S,2R)-1-C-(indol-3-yl)glycerol 3-phosphate + CO2 + H2O
- TrpA, Tryptophan synthase alpha chain (COG0159; EC 4.2.1.20): F1551_RS04535 (WP_054845513.1, 241 aa)
  (1S,2R)-1-C-(indol-3-yl)glycerol 3-phosphate + L-serine = D-glyceraldehyde 3-phosphate + L-tryptophan + H2O
- TrpB2, Predicted alternative tryptophan synthase beta-subunit (paralog of TrpB) (COG1350; EC 4.2.1.20): F1551_RS04540 (WP_054845729.1, 428 aa)
  (1S,2R)-1-C-(indol-3-yl)glycerol 3-phosphate + L-serine = D-glyceraldehyde 3-phosphate + L-tryptophan + H2O
Not found in this genome: AroG1 (COG0722), AroG2 (COG3200), AroQ (COG0757), AroK (COG0703), AroH (COG4401), TrpB (COG0133)
